Carbohydrate-active enzymes of one genome, by CAZy family (locus or protein name [GenBank protein]).
Glycoside Hydrolases (GH) in 49 proteins; GlycosylTransferases (GT) in 56 proteins; Polysaccharide Lyases (PL) in 1 proteins; Carbohydrate Esterases (CE) in 3 proteins; Carbohydrate-Binding Modules (CBM) in 10 proteins

GH1 (5): A7P62_20730 (AscB) [WHU89902.1]; A7P62_21475 [WHU90043.1]; A7P62_01120 [WHU88165.1]; A7P62_01215 [WHU88184.1]; A7P62_11660 [WHU86554.1]
GH1+GT4 (1): A7P62_09750 [WHU86209.1]
GH2 (1): A7P62_08900 [WHU89589.1]
GH3 (2): A7P62_11960 (NagZ) [WHU86612.1]; A7P62_10530 (BglX) [WHU86346.1]
GH8 (1): A7P62_05335 [WHU88948.1]
GH13 (3): A7P62_03265 [WHU88565.1]; A7P62_13720 (TreY) [WHU86930.1]; A7P62_16315 (AmyA) [WHU87418.1]
GH15 (2): A7P62_10490 [WHU86339.1]; A7P62_14535 [WHU87084.1]
GH20 (1): A7P62_07025 [WHU89248.1]
GH23 (4): A7P62_07640 (SltY) [WHU89354.1]; A7P62_01445 (MltC) [WHU88227.1]; A7P62_12335 (EmtA) [WHU86680.1]; A7P62_19190 (MltF) [WHU87950.1]
GH23+CBM50+CBM50 (1): A7P62_08535 (MltD) [WHU89520.1]
GH24 (3): A7P62_08765 [WHU89563.1]; A7P62_00485 [WHU88050.1]; A7P62_12560 [WHU86724.1]
GH28 (2): A7P62_08150 [WHU89451.1]; A7P62_06475 [WHU89783.1]
GH31 (1): A7P62_01645 [WHU88265.1]
GH32 (1): A7P62_22250 [WHU90532.1]
GH37 (2): A7P62_01540 (TreF) [WHU89750.1]; A7P62_12405 (TreA) [WHU86694.1]
GH42 (1): A7P62_19560 [WHU90212.1]
GH43 (1): A7P62_08070 [WHU89438.1]
GH53 (1): A7P62_19555 [WHU90211.1]
GH73 (2): A7P62_11830 (FlgJ) [WHU86587.1]; A7P62_12810 (TssI) [WHU86769.1]
GH77 (2): A7P62_20125 (MalQ) [WHU90316.1]; A7P62_03290 (MalQ) [WHU88570.1]
GH102 (1): A7P62_00995 (MltA) [WHU88145.1]
GH103 (1): A7P62_00720 (MltB) [WHU88092.1]
GH105 (1): A7P62_11930 [WHU86607.1]
GH186 (2): A7P62_11675 [WHU89830.1]; A7P62_17920 [WHU87719.1]
GHnc (1): A7P62_11905 (YceG) [WHU86602.1]
GT1 (1): A7P62_19920 [WHU90278.1]
GT2 (12): A7P62_21215 (ArnC) [WHU89994.1]; A7P62_05365 (BcsA) [WHU88954.1]; A7P62_04395 [WHU88776.1]; A7P62_05315 (BcsA) [WHU88944.1]; A7P62_22505 (ArnC) [WHU90463.1]; A7P62_04415 [WHU88780.1]; A7P62_11225 [WHU86477.1]; A7P62_17390 [WHU87620.1]; A7P62_14970 [WHU87169.1]; A7P62_17385 [WHU87619.1]; A7P62_11605 [WHU86543.1]; A7P62_11680 (MdoH) [WHU86557.1]
GT4 (8): A7P62_04405 [WHU88778.1]; A7P62_01360 [WHU89749.1]; A7P62_04350 [WHU88768.1]; A7P62_17320 [WHU87606.1]; A7P62_17365 [WHU87615.1]; A7P62_17325 [WHU87607.1]; A7P62_17300 [WHU87603.1]; A7P62_17380 [WHU87618.1]
GT5 (1): A7P62_03370 (GlgA) [WHU88585.1]
GT8 (2): A7P62_04390 [WHU88775.1]; A7P62_17050 [WHU87556.1]
GT9 (5): A7P62_04375 (RfaF) [WHU88772.1]; A7P62_04400 (RfaQ) [WHU88777.1]; A7P62_04380 (RfaC) [WHU88773.1]; A7P62_12265 [WHU86669.1]; A7P62_12275 [WHU86671.1]
GT17 (1): A7P62_16370 [WHU87429.1]
GT19 (1): A7P62_08405 (LpxB) [WHU89499.1]
GT20 (2): A7P62_21125 [WHU89977.1]; A7P62_16180 (OtsA) [WHU87393.1]
GT26 (1): A7P62_05495 (WecG) [WHU88979.1]
GT28 (1): A7P62_07970 (MurG) [WHU89418.1]
GT30 (1): A7P62_04410 (WaaA) [WHU88779.1]
GT35 (3): A7P62_20130 (MalP) [WHU90317.1]; A7P62_03295 (MalP) [WHU88571.1]; A7P62_03365 (GlgP) [WHU88584.1]
GT51 (4): A7P62_08255 (MrcB) [WHU89471.1]; A7P62_06670 (MtgA) [WHU89185.1]; A7P62_03190 (MrcA) [WHU88550.1]; A7P62_19085 (PbpC) [WHU87930.1]
GT56 (1): A7P62_05485 [WHU88977.1]
GT81 (1): A7P62_16485 [WHU87451.1]
GT83 (2): A7P62_21200 (ArnT) [WHU89991.1]; A7P62_22520 (ArnT) [WHU90466.1]
GT84+GH189+GH94 (1): A7P62_02025 [WHU88337.1]
GT101 (1): A7P62_14360 [WHU87052.1]
GT119 (2): A7P62_09880 (MrdB) [WHU89817.1]; A7P62_07965 (FtsW) [WHU89417.1]
GT120 (1): A7P62_05490 (WzyE) [WHU88978.1]
GT121 (1): A7P62_01355 [WHU88210.1]
GT122 (1): A7P62_17395 [WHU87621.1]
GTnc (1): A7P62_14560 [WHU87089.1]
PL1 (1): A7P62_23295 [WHU90593.1]
CE4 (1): A7P62_08580 (PuuE) [WHU89527.1]
CE9 (1): A7P62_10025 (NagA) [WHU86251.1]
CE11 (1): A7P62_08000 (LpxC) [WHU89424.1]
CBM48+GH13 (4): A7P62_03385 (GlgB) [WHU88588.1]; A7P62_03380 (GlgX) [WHU88587.1]; A7P62_13715 (GlgX) [WHU86929.1]; A7P62_13725 (TreZ) [WHU86931.1]
CBM50 (4): A7P62_09140 (LysM) [WHU89635.1]; A7P62_15970 (MepM) [WHU87353.1]; A7P62_16545 [WHU87461.1]; A7P62_00765 (NlpD) [WHU88100.1]
CBM50+CBM50 (1): A7P62_02455 (AmiB) [WHU88416.1]

Together, these records describe Pantoea agglomerans pv. gypsophilae 824-1.